Regulon: AT5G56840 targets
Species: Arabidopsis thaliana
Database: PlantRegMap

Targets with a motif in open or footprinted chromatin (161):
ACHT4, ADF2, AFB5, AHL22, ARF16, ASD1, AT1G01880, AT1G01890, AT1G06440, AT1G08900, AT1G11380, AT1G15010, AT1G15470, AT1G16840, AT1G19660, AT1G21500, AT1G26930, AT1G27990, AT1G30720, AT1G32090, AT1G35614, AT1G49180, AT1G49210, AT1G52100, AT1G56660,
AT1G62290, AT1G70420, AT1G73480, AT1G75650, AT1G77145, AT1G78820, AT1G79240, AT1G79640, AT2G03310, AT2G03320, AT2G05310, AT2G14045, AT2G30990, AT2G33430, AT2G35680, AT2G36170, AT2G36600, AT2G39410, AT2G40240, AT2G42955, AT2G44380, AT3G02650, AT3G05100, AT3G05900, AT3G06390,
AT3G07310, AT3G08740, AT3G09020, AT3G09580, AT3G13350, AT3G13700, AT3G15770, AT3G17770, AT3G23080, AT3G23700, AT3G55485, AT3G56920, AT4G02210, AT4G02220, AT4G08949, AT4G09040, AT4G15630, AT4G16430, AT4G18950, AT4G30680, AT4G30690, AT4G31070, AT4G31075, AT4G31080, AT4G33945,
AT4G38150, AT4G39040, AT5G02160, AT5G07160, AT5G07630, AT5G10700, AT5G10710, AT5G13980, AT5G16410, AT5G16650, AT5G17650, AT5G21940, AT5G23130, AT5G24490, AT5G43520, AT5G44080, AT5G46780, AT5G48590, AT5G51910, AT5G56100, AT5G58090, AT5G58100, AT5G58330, AT5G58340, AT5G62770,
AT5G65207, ATG2, ATG8E, BGLU16, BPG2, CAT1, CCL, CP5, CRR1, DREB1A, ECIP1, ECT6, EID1, EMB1865, EMB2024, ERD14, Fes1C, FRO6, FTSH11, GATA1, GBF1, GLYI4, GT-1, HSFA6A, HTA13,
INT1, IQD3, LRS1, MEE14, MIR861, MPK16, PAC1, PAM68, PAT2, PCR2, pde191, PLPB, PORA, PRA1.F4, PrfB3, PSAN, PSRP2, PSRP3/1, PSRP5, RFC3, ROPGEF11, RTL1, SAR1, SCO1, SCPL13,
scpl29, SHH2, SKIP1, sks17, SYP122, THFS, Tic22-III, TLP18.3, WRKY75, XEG113, XRN3
